One subsystem of EMBL GEMs Spiroplasma mirum ATCC 29335 SMCA, a genome-scale metabolic model of Spiroplasma mirum ATCC 29335 SMCA: 6 reactions.
The model file names no subsystems; reactions are grouped by the subsystem or pathway that their identifiers have in BiGG, VMH, KEGG or MetaCyc, so a group may be only a fragment of its pathway.

1. Fatty acid biosynthesis (n-C14:0)
   Dodecanoyl-ACP (n-C12:0ACP) + 3 H+ + Malonyl-[acyl-carrier protein] + 2 NADPH => Acyl carrier protein + CO2 + H2O + Myristoyl-ACP (n-C14:0ACP) + 2 NADP+  (cytosol)

2. Fatty acid biosynthesis (n-C16:0)
   3 H+ + Malonyl-[acyl-carrier protein] + Myristoyl-ACP (n-C14:0ACP) + 2 NADPH => Acyl carrier protein + CO2 + H2O + 2 NADP+ + Palmitoyl-ACP (n-C16:0ACP)  (cytosol)

3. Fatty acid biosynthesis (n-C18:0)
   3 H+ + Malonyl-[acyl-carrier protein] + 2 NADPH + Palmitoyl-ACP (n-C16:0ACP) => Acyl carrier protein + CO2 + H2O + 2 NADP+ + Octadecanoyl-ACP (n-C18:0ACP)  (cytosol)

4. Fatty acid biosynthesis (n-C20:0)
   3 H+ + Malonyl-[acyl-carrier protein] + 2 NADPH + Octadecanoyl-ACP (n-C18:0ACP) => Acyl carrier protein + CO2 + H2O + 2 NADP+ + Eicosanoyl-ACP (n-C20:0)  (cytosol)

5. Fatty acid biosynthesis (n-C18:1)
   2 H+ + Malonyl-[acyl-carrier protein] + NADPH + Palmitoyl-ACP (n-C16:0ACP) => Acyl carrier protein + CO2 + H2O + NADP+ + Cis-octadec-11-enoyl-[acyl-carrier protein] (n-C18:1)  (cytosol)

6. Fatty acid biosynthesis (n-C16:1)
   2 H+ + Malonyl-[acyl-carrier protein] + Myristoyl-ACP (n-C14:0ACP) + NADPH => Acyl carrier protein + CO2 + H2O + Cis-hexadec-9-enoyl-[acyl-carrier protein] (n-C16:1) + NADP+  (cytosol)

Subsystem: Fatty acid synthesis